One subsystem of AGORA2 Desmospora sp 8437, a genome-scale metabolic model of Desmospora sp 8437, version 2.01: 7 reactions and 8 genes.

- L-alanine + Water + Nicotinamide adenine dinucleotide <=> proton + Nicotinamide adenine dinucleotide - reduced + Ammonium + Pyruvate in the cytosol. Alanine dehydrogenase (EC 1.4.1.1), encoded by HMPREF9374_RS01560.
- L-alanine <=> D-alanine in the cytosol. Alanine Racemase (EC 5.1.1.1), encoded by HMPREF9374_RS12945.
- 2 D-alanine + ATP => ADP + D-Alanyl-D-alanine + proton + hydrogenphosphate in the cytosol. D-alanine--D-alanine ligase (EC 6.3.2.4), no gene assigned.
- L-asparagine + Water => L-aspartate + Ammonium in the cytosol. L-Asparagine Amidohydrolase / Cyanoamino Acid Metabolism / Nitrogen Metabolism Ec:3.5.1.1 Ec:3.5.1.38, encoded by HMPREF9374_RS01880.
- L-aspartate + ATP + L-citrulline => AMP + N(omega)-(L-Arginino)succinate + proton + Diphosphate in the cytosol. Argininosuccinate Synthase (EC 6.3.4.5), no gene assigned.
- N(omega)-(L-Arginino)succinate <=> L-arginine + Fumarate in the cytosol. Argininosuccinate Lyase (EC 4.3.2.1), encoded by HMPREF9374_RS09400 or HMPREF9374_RS17655 or HMPREF9374_RS10010 or HMPREF9374_RS17665.
- 2-Oxoglutarate + L-aspartate <=> L-glutamate + Oxaloacetate in the cytosol. Aspartate Transaminase (EC 2.6.1.1), encoded by HMPREF9374_RS02240.

Subsystem: Alanine and aspartate metabolism